Hydrolases: acting on acid anhydrides (EC 3.6) in the metabolic network seed_Seed83332_1 of Mycobacterium tuberculosis (strain ATCC 25618 / H37Rv)

- P1,P4-bis(5'-uridyl)-tetraphosphate uridylohydrolase (rxn00714): P(1),P(4)-bis(uridin-5'-yl) tetraphosphate + H2O => UTP + UMP + 6 H(+) [cytoplasm]. Genes: peg.1264. EC 3.6.1.17
- Teichoic acid (unsubstituted) export (rxn10194): all-trans-undecaprenyl phosphate + glycerol teichoic acid (n=45), linked, unsubstituted <=> Peptidoglycan polymer (n-1 subunits) + Prenol-45n teichoic acid [cytoplasm]. EC 3.6.3.40
- Teichoic acid (glucose substituted) export (rxn10195): Prenol-45n teichoic acid-glucose substituted + Peptidoglycan polymer (n-1 subunits) <=> all-trans-undecaprenyl phosphate + glycerol teichoic acid (n=45), linked, glucose substituted [cytoplasm]. EC 3.6.3.40
- Teichoic acid (D-alanine substituted) export (rxn10196): Prenol-45n teichoic acid-alanine substituted + Peptidoglycan polymer (n-1 subunits) <=> all-trans-undecaprenyl phosphate + glycerol teichoic acid (n=45), linked, D-ala substituted [cytoplasm]. EC 3.6.3.40
- diphosphate phosphohydrolase (rxn00001): diphosphate + H2O => H(+) + 2 phosphate [cytoplasm]. Genes: peg.3631. EC 3.6.1.1
- 2'-Deoxyguanosine 5'-triphosphate diphosphohydrolase (rxn01351): dGTP + H2O => diphosphate + H(+) + dGMP [cytoplasm]. Genes: peg.1023. EC 3.6.1.55, 3.6.1.8
- 2'-Deoxyinosine-5'-triphosphate pyrophosphohydrolase (rxn02518): dITP + H2O => diphosphate + dIMP + H(+) [cytoplasm]. Genes: peg.1023. EC 3.6.1.66, 3.6.1.9
- Phosphoribosyl-ATP pyrophosphohydrolase (rxn02834): 1-(5-phospho-beta-D-ribosyl)-ATP + H2O => diphosphate + H(+) + 1-(5-phospho-beta-D-ribosyl)-5'-AMP [cytoplasm]. Genes: peg.1608 and peg.2124. EC 3.6.1.31
- ATP phosphohydrolase (rxn00062): ATP + H2O => ADP + H(+) + phosphate [cytoplasm]. EC 3.6.4.13, 5.6.2.4, 3.6.4.12, 5.6.2.3
- CDP-Diacylglycerol pyrophostatase (n-C14:0) (rxn08200): CDP-1,2-ditetradecanoylglycerol + H2O => CMP + 1,2-ditetradecanoyl-sn-glycerol 3-phosphate [cytoplasm]. Genes: peg.2291. EC 3.6.1.26
- CDP-Diacylglycerol pyrophostatase (n-C14:1) (rxn08201): CDP-1,2-ditetradec-7-enoylglycerol + H2O => CMP + 1,2-ditetradec-7-enoyl-sn-glycerol 3-phosphate [cytoplasm]. Genes: peg.2291. EC 3.6.1.26
- CDP-Diacylglycerol pyrophostatase (n-C16:0) (rxn08202): CDP-1,2-dihexadecanoylglycerol + H2O => CMP + 1,2-dihexadecanoyl-sn-glycerol 3-phosphate [cytoplasm]. Genes: peg.2291. EC 3.6.1.26
- CDP-Diacylglycerol pyrophostatase (n-C16:1) (rxn08203): CDP-1,2-dihexadec-9-enoylglycerol + H2O => CMP + 1,2-dihexadec-9-enoyl-sn-glycerol 3-phosphate [cytoplasm]. Genes: peg.2291. EC 3.6.1.26
- CDP-Diacylglycerol pyrophostatase (n-C18:0) (rxn08204): 1,2-dioctadecanoyl-sn-glycero-3-cytidine 5'-diphosphate + H2O => CMP + 1,2-dioctadecanoyl-sn-glycerol 3-phosphate [cytoplasm]. Genes: peg.2291. EC 3.6.1.26
- CDP-Diacylglycerol pyrophostatase (n-C18:1) (rxn08205): CDP-1,2-dioctadec-11-enoylglycerol + H2O => CMP + 1,2-dioctadec-11-enoyl-sn-glycerol 3-phosphate [cytoplasm]. Genes: peg.2291. EC 3.6.1.26
- XTP pyrophosphohydrolase (rxn01962): XTP + H2O => XMP + diphosphate + H(+) [cytoplasm]. Genes: peg.1023. EC 3.6.1.66, 3.6.1.9
- GTP diphosphohydrolase (diphosphate-forming) (rxn00301): GTP + H2O => GMP + diphosphate + H(+) [cytoplasm]. Genes: peg.1023. EC 3.6.1.55, 3.6.1.9, 3.6.1.8
- Uridine triphosphate pyrophosphohydrolase (rxn00463): UTP + H2O => diphosphate + UMP + H(+) [cytoplasm]. Genes: peg.1023. EC 3.6.1.9
- Inosine 5'-triphosphate pyrophosphohydrolase (rxn00514): ITP + H2O => IMP + diphosphate + H(+) [cytoplasm]. Genes: peg.1023. EC 3.6.1.66, 3.6.1.9
- CDP-Diacylglycerol pyrophostatase (n-C12:0) (rxn08199): CDP-1,2-didodecanoylglycerol + H2O => CMP + H(+) + 1,2-didodecanoyl-sn-glycerol 3-phosphate [cytoplasm]. Genes: peg.2291. EC 3.6.1.26
- undecaprenyl-diphosphate phosphohydrolase (rxn03901): di-trans,octa-cis-undecaprenyl diphosphate + H2O => all-trans-undecaprenyl phosphate + H(+) + phosphate [cytoplasm]. Genes: peg.2138. EC 3.6.1.27
- ADP-ribose ribophosphohydrolase (rxn00775): ADP-beta-D-ribose + H2O => alpha-D-ribofuranose 5-phosphate + AMP + 2 H(+) [cytoplasm]. Genes: peg.1702. EC 3.6.1.13, 3.6.1.53
- dUTP nucleotidohydrolase (rxn01519): dUTP + H2O => diphosphate + H(+) + dUMP [cytoplasm]. Genes: peg.1023 or peg.2699. EC 3.6.1.23
